Organism: Mus musculus (translated from human by orthology)

Regulation collected from pathway and interaction resources:
- Nfya (Nuclear transcription factor Y subunit alpha) activates [this gene product] [SPIKE; PMID 16671893]
- Sp1 activates [this gene product] [SPIKE; PMID 16671893]
- Fos (Protein c-Fos) induces transcription of [this gene product] [ExTRI, NTNU.Curated; PMID 18923650]
- Jun (Transcription factor Jun) induces transcription of [this gene product] [ExTRI, NTNU.Curated; PMID 18923650]
- Smarca4 (SWI/SNF-related matrix-associated actin-dependent regulator of chromatin subfamily A member 4) regulates transcription of [this gene product] [PAZAR; PMID 19505939]
- Sp1 induces transcription of [this gene product] [DoRothEA-A, ExTRI, GEREDB, HTRI, HTRIdb, TRRUST, DoRothEA confidence A; PMID 16671893]
- Sp3 (Transcription factor Sp3) induces transcription of [this gene product] [DoRothEA-A, ExTRI, HTRI, HTRIdb, TRRUST, DoRothEA confidence A; PMID 16671893]
- Binding partners, no direction known: [this gene product] [HINT, HuRI, IntAct; PMID 33971157, 25416956, 32296183]

Target: Padi3
Identifier: Q9Z184
Protein name: Protein-arginine deiminase type-3